Carbohydrate metabolism > galactose metabolism > D-galactokinase
Arabidopsis thaliana, MapMan bin assignment (PLAZA 5.0)

Identifier: 3.7.1
Parent bin: Carbohydrate metabolism > galactose metabolism

Genes assigned to this bin (1):
- GALK (Mevalonate/galactokinase family protein)
